Organism: Oryza brachyantha
Source: MapMan bin assignment (PLAZA 5.0)

Genes assigned to this bin (1):
- LOC102722293 (adenylate isopentenyltransferase 5, chloroplastic-like)

MapMan bin: Phytohormone action > cytokinin > biosynthesis > adenylate isopentenyltransferase
Identifier: 11.4.1.1
Parent bin: Phytohormone action > cytokinin > biosynthesis
